Pyridoxine 5'-phosphate biosynthesis in Tenacibaculum pelagium

Class: Cofactor biosynthesis. Proteins placed by automatic annotation (unreviewed entries).

Sub-pathway: pyridoxine 5'-phosphate from D-erythrose 4-phosphate
Step 3 of 5: phosphoserine transaminase (EC 2.6.1.52). Genes: serC (H3Z83_00650, A0A839ALE4)
  4-(phosphooxy)-L-threonine + 2-oxoglutarate = (R)-3-hydroxy-2-oxo-4-phosphooxybutanoate + L-glutamate [RHEA:16573]
  O-phospho-L-serine + 2-oxoglutarate = 3-phosphooxypyruvate + L-glutamate [RHEA:14329]
Step 5 of 5: pyridoxine 5'-phosphate synthase (EC 2.6.99.2). Genes: pdxJ (H3Z83_04880, A0A839AN95)
  3-amino-2-oxopropyl phosphate + 1-deoxy-D-xylulose 5-phosphate = pyridoxine 5'-phosphate + phosphate + 2 H2O + H(+) [RHEA:15265]
